L-histidine degradation into L-glutamate in Macrococcoides canis

Class: Amino-acid degradation. Proteins placed by automatic annotation (unreviewed entries).

Sub-pathway: N-formimidoyl-L-glutamate from L-histidine
Step 1 of 3: histidine ammonia-lyase (EC 4.3.1.3). Genes: hutH (MCCS_18080, A0A1W7ACU7)
  L-histidine = trans-urocanate + NH4(+) [RHEA:21232]
Step 2 of 3: urocanate hydratase (EC 4.2.1.49). Genes: hutU (MCCS_18760, A0A1W7AD12)
  4-imidazolone-5-propanoate = trans-urocanate + H2O [RHEA:13101]
Step 3 of 3: imidazolonepropionase (EC 3.5.2.7). Genes: hutI (MCCS_18750, A0A1W7AD28)
  4-imidazolone-5-propanoate + H2O = N-formimidoyl-L-glutamate [RHEA:23660]

Sub-pathway: L-glutamate from N-formimidoyl-L-glutamate (hydrolase route)
Step 1 of 1: formimidoylglutamase (EC 3.5.3.8). Genes: hutG (MCCS_18790, A0A1W7ADL1)
  N-formimidoyl-L-glutamate + H2O = formamide + L-glutamate [RHEA:22492]
